A KEGG organism pathway
Organism: Planctobacterium marinum (Prokaryotes > Bacteria > other Gammaproteobacteria > Planctobacterium)
The steps and any description are KEGG's general ones. This genome's genes are matched to them by orthology.
Only part of this genome's gene assignments is listed here.

Genes:
- petA (MACH26_07370): ubiquinol-cytochrome c reductase iron-sulfur subunit [K00411; EC 7.1.1.8]

The pathway described above: Efferocytosis - Planctobacterium marinum
KEGG pathway pmaw04148
Class: Cellular Processes > Transport and catabolism
